Butanoate metabolism - Vibrio ostreae
KEGG pathway vos00650
Organism: Vibrio ostreae (Prokaryotes > Bacteria > other Gammaproteobacteria > Vibrio)
Genes are placed on KEGG's reference pathway by orthology. The organism may not use every step.
Class: Metabolism > Carbohydrate metabolism

GABA (gamma-Aminobutyrate) shunt (module M00027, partly present)
1) L-Glutamate => 4-Aminobutanoate. Reaction R00261. No gene is listed for this step.
2) 4-Aminobutanoate <=> Succinate semialdehyde. 4-Aminobutanoate + 2-Oxoglutarate <=> Succinate semialdehyde + L-Glutamate (R01648, EC 2.6.1.19). Catalysed by 4-aminobutyrate aminotransferase / (S)-3-amino-2-methylpropionate transaminase / 5-aminovalerate transaminase: gabT (KNV97_06500).
3) Succinate semialdehyde => Succinate. Succinate semialdehyde + NAD+ + H2O <=> Succinate + NADH + H+ (R00713, EC 1.2.1.16). Catalysed by succinate-semialdehyde dehydrogenase / glutarate-semialdehyde dehydrogenase: KNV97_12510. Alternatively: Succinate semialdehyde + NADP+ + H2O <=> Succinate + NADPH + H+ (R00714, EC 1.2.1.16, 1.2.1.79). Catalysed by succinate-semialdehyde dehydrogenase / glutarate-semialdehyde dehydrogenase: KNV97_12510.

Further reactions
- Acetyl-CoA <=> Acetoacetyl-CoA. 2 Acetyl-CoA <=> CoA + Acetoacetyl-CoA (R00238, EC 2.3.1.9). Catalysed by acetyl-CoA C-acetyltransferase: KNV97_00555, KNV97_02265.
- (S)-3-Hydroxy-3-methylglutaryl-CoA => Acetoacetate + Acetyl-CoA. (S)-3-Hydroxy-3-methylglutaryl-CoA <=> Acetyl-CoA + Acetoacetate (R01360, EC 4.1.3.4). Catalysed by hydroxymethylglutaryl-CoA lyase: KNV97_00530.
- Acetoacetate => Acetoacetyl-CoA. ATP + Acetoacetate + CoA <=> AMP + Diphosphate + Acetoacetyl-CoA (R01357, EC 6.2.1.16). Catalysed by acetoacetyl-CoA synthetase: KNV97_03310.
- Succinate <=> Fumarate. Quinone + Succinate <=> Hydroquinone + Fumarate (R02164, EC 1.3.5.1). Catalysed by succinate dehydrogenase flavoprotein subunit: sdhA (KNV97_07545); succinate dehydrogenase iron-sulfur subunit: KNV97_07550; succinate dehydrogenase cytochrome b subunit: sdhC (KNV97_07535); succinate dehydrogenase membrane anchor subunit: sdhD (KNV97_07540); succinate dehydrogenase flavoprotein subunit: frdA (KNV97_20045); succinate dehydrogenase iron-sulfur subunit: KNV97_20040; succinate dehydrogenase subunit C: frdC (KNV97_20035); succinate dehydrogenase subunit D: frdD (KNV97_20030).
- Pyruvate => Acetyl-CoA. Acetyl-CoA + Formate <=> CoA + Pyruvate (R00212, EC 2.3.1.54). Catalysed by formate C-acetyltransferase: pflB (KNV97_12825).
- Pyruvate => (S)-2-Acetolactate. (S)-2-Acetolactate + CO2 <=> 2 Pyruvate (R00226, EC 2.2.1.6). Catalysed by acetolactate synthase I/II/III large subunit: KNV97_20885, KNV97_18555; acetolactate synthase I/III small subunit: ilvN (KNV97_20890); acetolactate synthase II small subunit: ilvM (KNV97_18560).
- Butanal => Butanoyl-CoA. Butanal + CoA + NAD+ <=> Butanoyl-CoA + NADH + H+ (R01172, EC 1.2.1.10). Catalysed by acetaldehyde dehydrogenase / alcohol dehydrogenase: adhE (KNV97_07965).
- Crotonoyl-CoA => Butanoyl-CoA. Butanoyl-CoA + NAD+ <=> Crotonoyl-CoA + NADH + H+ (R01171, EC 1.3.1.44). Catalysed by enoyl-[acyl-carrier protein] reductase / trans-2-enoyl-CoA reductase (NAD+): KNV97_02835, KNV97_12485.
- Crotonoyl-CoA <=> (S)-3-Hydroxybutanoyl-CoA. (S)-3-Hydroxybutanoyl-CoA <=> Crotonoyl-CoA + H2O (R03026, EC 4.2.1.17). Catalysed by 3-hydroxyacyl-CoA dehydrogenase / enoyl-CoA hydratase / 3-hydroxybutyryl-CoA epimerase: fadJ (KNV97_13790); 3-hydroxyacyl-CoA dehydrogenase / enoyl-CoA hydratase / 3-hydroxybutyryl-CoA epimerase / enoyl-CoA isomerase: fadB (KNV97_18880).
- (S)-3-Hydroxybutanoyl-CoA <=> Acetoacetyl-CoA. (S)-3-Hydroxybutanoyl-CoA + NAD+ <=> Acetoacetyl-CoA + NADH + H+ (R01975, EC 1.1.1.35). Catalysed by 3-hydroxyacyl-CoA dehydrogenase / enoyl-CoA hydratase / 3-hydroxybutyryl-CoA epimerase: fadJ; 3-hydroxyacyl-CoA dehydrogenase / enoyl-CoA hydratase / 3-hydroxybutyryl-CoA epimerase / enoyl-CoA isomerase: fadB.
- (S)-3-Hydroxybutanoyl-CoA <=> (R)-3-Hydroxybutanoyl-CoA (R03276, EC 5.1.2.3). Catalysed by 3-hydroxyacyl-CoA dehydrogenase / enoyl-CoA hydratase / 3-hydroxybutyryl-CoA epimerase: fadJ; 3-hydroxyacyl-CoA dehydrogenase / enoyl-CoA hydratase / 3-hydroxybutyryl-CoA epimerase / enoyl-CoA isomerase: fadB.
- (R)-3-Hydroxybutanoyl-CoA <=> Acetoacetyl-CoA. (R)-3-Hydroxybutanoyl-CoA + NADP+ <=> Acetoacetyl-CoA + NADPH + H+ (R01977, EC 1.1.1.36). Catalysed by acetoacetyl-CoA reductase: KNV97_02270.
- (R)-3-Hydroxybutanoyl-CoA <=> Poly-beta-hydroxybutyrate. n (R)-3-Hydroxybutanoyl-CoA <=> Poly-beta-hydroxybutyrate + n CoA (R04254, EC 2.3.1.304). Catalysed by poly[(R)-3-hydroxyalkanoate] polymerase subunit PhaC: KNV97_02255.
- Glutaconyl-1-CoA => Crotonoyl-CoA. Glutaconyl-1-CoA <=> Crotonoyl-CoA + CO2 (R03028, EC 1.3.8.6, 7.2.4.5). Catalysed by carboxybiotin decarboxylase: KNV97_15965.

Compounds on the reference map, across all species
Pyruvate; Acetyl-CoA; L-Glutamate; 2-Oxoglutarate; Succinate; Succinyl-CoA; Fumarate; Methanol; Butanoyl-CoA; Acetoacetate; Acetone; Succinate semialdehyde; Butanoic acid; Acetoacetyl-CoA; 4-Aminobutanoate; (S)-3-Hydroxy-3-methylglutaryl-CoA; (R)-Malate; Diacetyl; (R)-Acetoin; Crotonoyl-CoA; 4-Hydroxybutanoic acid; (R)-3-Hydroxybutanoate; (S)-3-Hydroxybutanoyl-CoA; Maleic acid; Butanal; (S)-Acetoin; Propan-2-ol; Vinylacetyl-CoA; Glutaconyl-1-CoA; Butanoylphosphate; 2-Hydroxyglutarate; (R,R)-Butane-2,3-diol; (S,S)-Butane-2,3-diol; 2-Hydroxyglutaryl-CoA; (R)-3-Hydroxybutanoyl-CoA; (R)-3-((R)-3-Hydroxybutanoyloxy)butanoate; (S)-2-Acetolactate; 1-Butanol; Poly-beta-hydroxybutyrate; 3-Butynoate; 3-Butyn-1-al; 3-Butyn-1-ol; 4-Hydroxybutyryl-CoA; Methyl acetate; meso-2,3-Butanediol; Propane; Butane

Related pathways
- Glycolysis / Gluconeogenesis; Citrate cycle (TCA cycle); Alanine, aspartate and glutamate metabolism; Arginine and proline metabolism; Pyruvate metabolism; Vitamin B6 metabolism
